Organism: Tarenaya hassleriana
Source: MapMan bin assignment (PLAZA 5.0)

Genes assigned to this bin (1):
- THA.LOC104809830

MapMan bin: Photosynthesis > photophosphorylation > linear electron flow > ferredoxin-NADP reductase (FNR) activity > FNR membrane-tethering > FNR-recruitment protein (TROL)
Identifier: 1.1.5.2.2.1
Parent bin: Photosynthesis > photophosphorylation > linear electron flow > ferredoxin-NADP reductase (FNR) activity > FNR membrane-tethering
